Oxidative phosphorylation in Oceanites oceanicus

Class: Energy metabolism. Proteins placed by automatic annotation (unreviewed entries).

Other members. Genes: Cox7b (OCEOCE_R03238, A0A7K8TS60), Cox5a (OCEOCE_R07517, A0A7K8TT37), Cox6a1 (OCEOCE_R14492, A0A7K8U8E6), Cox4i1 (OCEOCE_R04199, A0A7K8U8H7), Cox7c (OCEOCE_R14899, A0A7K8U8T9)
